Organism: Manganibacter manganicus. Proteins placed by automatic annotation (unreviewed entries).

Sub-pathway: adenosylcobalamin from cob(II)yrinate a,c-diamide
Step 2 of 7: corrinoid adenosyltransferase (EC 2.5.1.17). Genes: BFN67_00985 (A0A1V8RWX6)
  2 cob(II)yrinate a,c diamide + reduced [electron-transfer flavoprotein] + 2 ATP = 2 adenosylcob(III)yrinate a,c-diamide + 2 triphosphate + oxidized [electron-transfer flavoprotein] + 3 H(+) [RHEA:11528]
  2 cob(II)alamin + reduced [electron-transfer flavoprotein] + 2 ATP = 2 adenosylcob(III)alamin + 2 triphosphate + oxidized [electron-transfer flavoprotein] + 3 H(+) [RHEA:28671]
Step 2 of 7: corrinoid adenosyltransferase (EC 2.5.1.17). Genes: BFN67_17890 (A0A1V8RQL8)
  2 cob(II)alamin + reduced [electron-transfer flavoprotein] + 2 ATP = 2 adenosylcob(III)alamin + 2 triphosphate + oxidized [electron-transfer flavoprotein] + 3 H(+) [RHEA:28671]
  2 cob(II)yrinate a,c diamide + reduced [electron-transfer flavoprotein] + 2 ATP = 2 adenosylcob(III)yrinate a,c-diamide + 2 triphosphate + oxidized [electron-transfer flavoprotein] + 3 H(+) [RHEA:11528]
Step 5 of 7: adenosylcobinamide-phosphate guanylyltransferase (EC 2.7.7.62); adenosylcobinamide kinase (EC 2.7.1.156). Genes: BFN67_00980 (A0A1V8RWA5)
  adenosylcob(III)inamide phosphate + GTP + H(+) = adenosylcob(III)inamide-GDP + diphosphate [RHEA:22712]
  adenosylcob(III)inamide + ATP = adenosylcob(III)inamide phosphate + ADP + H(+) [RHEA:15769]
  adenosylcob(III)inamide + GTP = adenosylcob(III)inamide phosphate + GDP + H(+) [RHEA:15765]
Step 7 of 7: adenosylcobinamide-GDP ribazoletransferase (EC 2.7.8.26). Genes: cobS (BFN67_00790, A0A1V8RW90)
  alpha-ribazole 5'-phosphate + adenosylcob(III)inamide-GDP = adenosylcob(III)alamin 5'-phosphate + GMP + H(+) [RHEA:23560]
  alpha-ribazole + adenosylcob(III)inamide-GDP = adenosylcob(III)alamin + GMP + H(+) [RHEA:16049]

Not placed at a step:
Other members. Genes: cobQ (BFN67_01285, A0A1V8RWE7), cobD (BFN67_00990, A0A1V8RWP2)

Pathway: adenosylcobalamin biosynthesis (cofactor biosynthesis) in Manganibacter manganicus.
